Siroheme biosynthesis in Trichoderma arundinaceum

Class: Porphyrin-containing compound metabolism. Proteins placed by automatic annotation (unreviewed entries).

Sub-pathway: precorrin-2 from uroporphyrinogen III
Step 1 of 1: uroporphyrinogen-III C-methyltransferase (EC 2.1.1.107); precorrin-2 dehydrogenase (EC 1.3.1.76). Genes: TARUN_10133 (A0A395N7M9)
  uroporphyrinogen III + 2 S-adenosyl-L-methionine = precorrin-2 + 2 S-adenosyl-L-homocysteine + H(+) [RHEA:32459]
  precorrin-2 + NAD(+) = sirohydrochlorin + NADH + 2 H(+) [RHEA:15613]

Sub-pathway: sirohydrochlorin from precorrin-2
Step 1 of 1: precorrin-2 dehydrogenase (EC 1.3.1.76). Genes: TARUN_5432 (A0A395NLB0)
  precorrin-2 + NAD(+) = sirohydrochlorin + NADH + 2 H(+) [RHEA:15613]
